MapMan bin: Protein modification > phosphorylation > CMGC protein kinase superfamily > CK-II protein kinase heterodimer > catalytic subunit alpha
Species: Spirodela polyrhiza
Database: MapMan bin assignment (PLAZA 5.0)
Identifier: 18.4.3.9.1
Parent bin: Protein modification > phosphorylation > CMGC protein kinase superfamily > CK-II protein kinase heterodimer

Genes assigned to this bin (3):
- Spipo28G0000100
- Spipo2G0096500
- Spipo3G0105100
